Organism: Acinetobacter piscicola. Proteins placed by automatic annotation (unreviewed entries).

Sub-pathway: 1-deoxy-D-xylulose 5-phosphate from D-glyceraldehyde 3-phosphate and pyruvate
Step 1 of 1: 1-deoxy-D-xylulose-5-phosphate synthase (EC 2.2.1.7). Genes: dxs (G0028_02445, A0A7S7AGQ3)
  D-glyceraldehyde 3-phosphate + pyruvate + H(+) = 1-deoxy-D-xylulose 5-phosphate + CO2 [RHEA:12605]

Pathway: 1-deoxy-D-xylulose 5-phosphate biosynthesis (metabolic intermediate biosynthesis) in Acinetobacter piscicola.
